Phosphatidylserine biosynthesis in Gavia stellata

Class: Phospholipid metabolism. Proteins placed by automatic annotation (unreviewed entries).

Member: L-serine-phosphatidylethanolamine phosphatidyltransferase (EC 2.7.8.29). Genes: N328_00822 (A0A093FCQ4)
  a 1,2-diacyl-sn-glycero-3-phosphoethanolamine + L-serine = a 1,2-diacyl-sn-glycero-3-phospho-L-serine + ethanolamine [RHEA:27606]
  1-hexadecanoyl-2-(9Z-octadecenoyl)-sn-glycero-3-phosphoethanolamine + L-serine = 1-hexadecanoyl-2-(9Z-octadecenoyl)-sn-glycero-3-phospho-L-serine + ethanolamine [RHEA:41484]
  1-octadecanoyl-2-(5Z,8Z,11Z,14Z)-eicosatetraenoyl-sn-glycero-3-phosphoethanolamine + L-serine = 1-octadecanoyl-2-(5Z,8Z,11Z,14Z)-eicosatetraenoyl-sn-glycero-3-phosphoserine + ethanolamine [RHEA:41500]
  1-octadecanoyl-2-(9Z-octadecenoyl)-sn-glycero-3-phosphoethanolamine + L-serine = 1-octadecanoyl-2-(9Z-octadecenoyl)-sn-glycero-3-phospho-L-serine + ethanolamine [RHEA:40795]
  1-(1Z-octadecenyl)-2-(5Z,8Z,11Z,14Z- eicosatetraenoyl)-sn-glycero-3-phosphoethanolamine + L-serine = 1-(1Z-octadecenyl)-2-(5Z,8Z,11Z,14Z-eicosatetraenoyl)-sn-glycero-3-phospho-L-serine + ethanolamine [RHEA:41604]
  1-(1Z-octadecenyl)-2-(9Z-octadecenoyl)-sn-glycero-3-phosphoethanolamine + L-serine = 1-(1Z-octadecenyl)-2-(9Z-octadecenoyl)-sn-glycero-3-phospho-L-serine + ethanolamine [RHEA:41600]
  1-octadecanoyl-2-(4Z,7Z,10Z,13Z,16Z,19Z-docosahexaenoyl)-sn-glycero-3-phosphoethanolamine + L-serine = 1-octadecanoyl-2-(4Z,7Z,10Z,13Z,16Z,19Z-docosahexaenoyl)-sn-glycero-3-phosphoserine + ethanolamine [RHEA:41492]
  1-(1Z-octadecenyl)-2-(4Z,7Z,10Z,13Z,16Z,19Z-docosahexaenoyl)-sn-glycero-3-phosphoethanolamine + L-serine = 1-(1Z-octadecenyl)-2-(4Z,7Z,10Z,13Z,16Z,19Z-docosahexaenoyl)-sn-glycero-3-phospho-L-serine + ethanolamine [RHEA:41496]
  1-hexadecanoyl-2-(4Z,7Z,10Z,13Z,16Z,19Z-docosahexaenoyl)-sn-glycero-3-phosphoethanolamine + L-serine = 1-hexadecanoyl-2-(4Z,7Z,10Z,13Z,16Z,19Z-docosahexaenoyl)-sn-glycero-3-phosphoserine + ethanolamine [RHEA:41488]
Member: L-serine-phosphatidylethanolamine phosphatidyltransferase (EC 2.7.8.29). Genes: N328_09920 (A0A093FH84)
  a 1,2-diacyl-sn-glycero-3-phosphoethanolamine + L-serine = a 1,2-diacyl-sn-glycero-3-phospho-L-serine + ethanolamine [RHEA:27606]
  a 1,2-diacyl-sn-glycero-3-phosphocholine + L-serine = a 1,2-diacyl-sn-glycero-3-phospho-L-serine + choline [RHEA:45088]
